A KEGG organism pathway
Organism: Lacinutrix sp. Bg11-31 (Prokaryotes > Bacteria > Bacteroidota > Lacinutrix)
Genes are placed on KEGG's reference pathway by orthology. The organism may not use every step.

## Reaction sequence 1 (genes listed for only part of it)
1. GTP => Formamidopyrimidine nucleoside triphosphate. GTP + H2O <=> Formamidopyrimidine nucleoside triphosphate (R00428, EC 3.5.4.16). Catalysed by GTP cyclohydrolase IA: CW733_05285, CW733_09075.
2. Formamidopyrimidine nucleoside triphosphate => 2,5-Diaminopyrimidine nucleoside triphosphate. Formamidopyrimidine nucleoside triphosphate + H2O <=> 2,5-Diaminopyrimidine nucleoside triphosphate + Formate (R05046, EC 3.5.4.16). Catalysed by GTP cyclohydrolase IA: CW733_05285, CW733_09075.
3. 2,5-Diaminopyrimidine nucleoside triphosphate <=> 2,5-Diamino-6-(5'-triphosphoryl-3',4'-trihydroxy-2'-oxopentyl)-amino-4-oxopyrimidine (R05048, EC 3.5.4.16). Catalysed by GTP cyclohydrolase IA: CW733_05285, CW733_09075.
4. 2,5-Diamino-6-(5'-triphosphoryl-3',4'-trihydroxy-2'-oxopentyl)-amino-4-oxopyrimidine => 7,8-Dihydroneopterin 3'-triphosphate. 7,8-Dihydroneopterin 3'-triphosphate + H2O <=> 2,5-Diamino-6-(5'-triphosphoryl-3',4'-trihydroxy-2'-oxopentyl)-amino-4-oxopyrimidine (R04639, EC 3.5.4.16). Catalysed by GTP cyclohydrolase IA: CW733_05285, CW733_09075.
5. 7,8-Dihydroneopterin 3'-triphosphate => Dihydroneopterin phosphate. Reaction R04638. No gene is listed for this step.
6. Dihydroneopterin phosphate => 7,8-Dihydroneopterin. Reaction R04621. No gene is listed for this step.
7. 7,8-Dihydroneopterin => 6-(Hydroxymethyl)-7,8-dihydropterin. 7,8-Dihydroneopterin <=> Glycolaldehyde + 6-(Hydroxymethyl)-7,8-dihydropterin (R03504, EC 4.1.2.25). Catalysed by 7,8-dihydroneopterin aldolase/epimerase/oxygenase: folB (CW733_12955).
8. 6-(Hydroxymethyl)-7,8-dihydropterin => 6-Hydroxymethyl-7,8-dihydropterin diphosphate. Reaction R03503. No gene is listed for this step.
9. From the product of step 7: 6-(Hydroxymethyl)-7,8-dihydropterin => Dihydropteroate. 6-(Hydroxymethyl)-7,8-dihydropterin + 4-Aminobenzoate <=> Dihydropteroate + H2O (R03066, EC 2.5.1.15). Catalysed by dihydropteroate synthase: folP (CW733_08945).
10. From the product of step 8: 6-Hydroxymethyl-7,8-dihydropterin diphosphate => Dihydropteroate. 6-Hydroxymethyl-7,8-dihydropterin diphosphate + 4-Aminobenzoate <=> Diphosphate + Dihydropteroate (R03067, EC 2.5.1.15). Catalysed by dihydropteroate synthase: folP.
11. Dihydropteroate => Dihydrofolate. ATP + Dihydropteroate + L-Glutamate <=> ADP + Orthophosphate + Dihydrofolate (R02237, EC 6.3.2.12, 6.3.2.17). Catalysed by dihydrofolate synthase / folylpolyglutamate synthase: CW733_00065.
12. Dihydrofolate <=> Tetrahydrofolate. Tetrahydrofolate + NAD+ <=> Dihydrofolate + NADH + H+ (R00936, EC 1.5.1.3). Catalysed by dihydrofolate reductase: CW733_14945. Alternatively: Tetrahydrofolate + NADP+ <=> Dihydrofolate + NADPH + H+ (R00939, EC 1.5.1.3). Catalysed by dihydrofolate reductase: CW733_14945.

## Reaction sequence 2 (genes listed for only part of it)
1. GTP => Formamidopyrimidine nucleoside triphosphate. Reaction R00428 (CW733_05285, CW733_09075), as in step 1 of reaction sequence 1.
2. Formamidopyrimidine nucleoside triphosphate => 2,5-Diaminopyrimidine nucleoside triphosphate. Reaction R05046 (CW733_05285, CW733_09075), as in step 2 of reaction sequence 1.
3. 2,5-Diaminopyrimidine nucleoside triphosphate => 2,5-Diamino-6-(5'-triphosphoryl-3',4'-trihydroxy-2'-oxopentyl)-amino-4-oxopyrimidine. Reaction R05048 (CW733_05285, CW733_09075), as in step 3 of reaction sequence 1.
4. 2,5-Diamino-6-(5'-triphosphoryl-3',4'-trihydroxy-2'-oxopentyl)-amino-4-oxopyrimidine => 7,8-Dihydroneopterin 3'-triphosphate. Reaction R04639 (CW733_05285, CW733_09075), as in step 4 of reaction sequence 1.
5. 7,8-Dihydroneopterin 3'-triphosphate => 6-Carboxy-5,6,7,8-tetrahydropterin. 7,8-Dihydroneopterin 3'-triphosphate + H2O <=> 6-Carboxy-5,6,7,8-tetrahydropterin + Acetaldehyde + Triphosphate (R09959, EC 4.1.2.50). Catalysed by 6-pyruvoyltetrahydropterin/6-carboxytetrahydropterin synthase: CW733_01295, CW733_13330.
6. 6-Carboxy-5,6,7,8-tetrahydropterin => 7-Carboxy-7-carbaguanine. 6-Carboxy-5,6,7,8-tetrahydropterin <=> 7-Carboxy-7-carbaguanine + Ammonia (R10002, EC 4.3.99.3). Catalysed by 7-carboxy-7-deazaguanine synthase: CW733_09150.
7. 7-Carboxy-7-carbaguanine => 7-Cyano-7-carbaguanine. Reaction R09978. No gene is listed for this step.
8. 7-Cyano-7-carbaguanine => 7-Aminomethyl-7-carbaguanine. Reaction R07605. No gene is listed for this step.

## Further reactions
GTP => 2,5-Diamino-6-(5-phospho-D-ribosylamino)pyrimidin-4(3H)-one. GTP + 4 H2O <=> Formate + 2,5-Diamino-6-(5-phospho-D-ribosylamino)pyrimidin-4(3H)-one + 2 Orthophosphate (R00425, EC 3.5.4.25). Catalysed by 3,4-dihydroxy 2-butanone 4-phosphate synthase / GTP cyclohydrolase II: ribB (CW733_03240).
7,8-Dihydroneopterin 3'-triphosphate => 6-Pyruvoyltetrahydropterin. 7,8-Dihydroneopterin 3'-triphosphate <=> 6-Pyruvoyltetrahydropterin + Triphosphate (R04286, EC 4.2.3.12). Catalysed by 6-pyruvoyltetrahydropterin/6-carboxytetrahydropterin synthase: CW733_01295, CW733_13330.
7,8-Dihydroneopterin => 7,8-Dihydroxanthopterin. 7,8-Dihydroneopterin + Oxygen <=> 7,8-Dihydroxanthopterin + Formate + Glycolaldehyde (R11037, EC 1.13.11.81). Catalysed by 7,8-dihydroneopterin aldolase/epimerase/oxygenase: folB.
7,8-Dihydroneopterin <=> 7,8-Dihydromonapterin (R11073, EC 5.1.99.8). Catalysed by 7,8-dihydroneopterin aldolase/epimerase/oxygenase: folB.
Dihydrofolate <=> Folate. Dihydrofolate + NAD+ <=> Folate + NADH + H+ (R02235, EC 1.5.1.3). Catalysed by dihydrofolate reductase: CW733_14945.
Folate => Tetrahydrofolate. Tetrahydrofolate + 2 NAD+ <=> Folate + 2 NADH + 2 H+ (R00937, EC 1.5.1.3). Catalysed by dihydrofolate reductase: CW733_14945.
Tetrahydrofolate <=> THF-L-glutamate. ATP + Tetrahydrofolate + L-Glutamate <=> ADP + Orthophosphate + THF-L-glutamate (R00942, EC 6.3.2.17). Catalysed by dihydrofolate synthase / folylpolyglutamate synthase: CW733_00065.
Folate => Tetrahydrofolate. Tetrahydrofolate + 2 NADP+ <=> Folate + 2 NADPH + 2 H+ (R00940, EC 1.5.1.3). Catalysed by dihydrofolate reductase: CW733_14945.
Dihydrofolate <=> Folate. Dihydrofolate + NADP+ <=> Folate + NADPH + H+ (R02236, EC 1.5.1.3). Catalysed by dihydrofolate reductase: CW733_14945.
4a-Hydroxytetrahydrobiopterin => Dihydrobiopterin. 4a-Hydroxytetrahydrobiopterin <=> Dihydrobiopterin + H2O (R04734, EC 4.2.1.96). Catalysed by 4a-hydroxytetrahydrobiopterin dehydratase: CW733_05415.
7,8-Dihydrobiopterin => Tetrahydrobiopterin. Tetrahydrobiopterin + NADP+ <=> 7,8-Dihydrobiopterin + NADPH + H+ (R11765, EC 1.5.1.3). Catalysed by dihydrofolate reductase: CW733_14945.
Chorismate => 4-Amino-4-deoxychorismate. Chorismate + L-Glutamine <=> 4-Amino-4-deoxychorismate + L-Glutamate (R01716, EC 2.6.1.85). Catalysed by para-aminobenzoate synthetase component I: CW733_03415.
THF-polyglutamate <=> THF-polyglutamate. ATP + THF-polyglutamate(n) + L-Glutamate <=> ADP + Orthophosphate + THF-polyglutamate(n+1) (R04241, EC 6.3.2.17). Catalysed by dihydrofolate synthase / folylpolyglutamate synthase: CW733_00065.

This pathway is Folate biosynthesis - Lacinutrix sp. Bg11-31.
KEGG pathway laci00790
Class: Metabolism > Metabolism of cofactors and vitamins
